Glutathione metabolism in Neomonachus schauinslandi

Class: Sulfur metabolism. Proteins placed by automatic annotation (unreviewed entries).

Member: gamma-glutamyltransferase (EC 2.3.2.2); glutathione gamma-glutamate hydrolase (EC 3.4.19.13); leukotriene-C4 hydrolase (EC 3.4.19.14). Genes: GGT5 (A0A2Y9GWH7)
  an N-terminal (5-L-glutamyl)-[peptide] + an alpha-amino acid = 5-L-glutamyl amino acid + an N-terminal L-alpha-aminoacyl-[peptide] [RHEA:23904]
  an S-substituted glutathione + H2O = an S-substituted L-cysteinylglycine + L-glutamate [RHEA:59468]
  glutathione + H2O = L-cysteinylglycine + L-glutamate [RHEA:28807]
  leukotriene C4 + H2O = leukotriene D4 + L-glutamate [RHEA:31563]
  S-[(2E,6E,10E)-geranylgeranyl]-L-glutathione + H2O = S-[(2E,6E,10E)-geranylgeranyl]-L-cysteinylglycine + L-glutamate [RHEA:65120]
Member: glutathione gamma-glutamate hydrolase (EC 3.4.19.13); gamma-glutamyltransferase (EC 2.3.2.2). Genes: GGT7 (A0A2Y9GZK4), GGT1 (A0A2Y9H0N1)
  glutathione + H2O = L-cysteinylglycine + L-glutamate [RHEA:28807]
  an S-substituted glutathione + H2O = an S-substituted L-cysteinylglycine + L-glutamate [RHEA:59468]
  an N-terminal (5-L-glutamyl)-[peptide] + an alpha-amino acid = 5-L-glutamyl amino acid + an N-terminal L-alpha-aminoacyl-[peptide] [RHEA:23904]
Member: glutathione gamma-glutamate hydrolase (EC 3.4.19.13); gamma-glutamyltransferase (EC 2.3.2.2). Genes: GGT7 (A0A2Y9GZR6)
  an S-substituted glutathione + H2O = an S-substituted L-cysteinylglycine + L-glutamate [RHEA:59468]
  an N-terminal (5-L-glutamyl)-[peptide] + an alpha-amino acid = 5-L-glutamyl amino acid + an N-terminal L-alpha-aminoacyl-[peptide] [RHEA:23904]
  glutathione + H2O = L-cysteinylglycine + L-glutamate [RHEA:28807]
